L-homocysteine biosynthesis in Thamnocephalis sphaerospora

Class: Amino-acid biosynthesis. Proteins placed by automatic annotation (unreviewed entries).

Sub-pathway: L-homocysteine from S-adenosyl-L-homocysteine
Step 1 of 1: adenosylhomocysteinase (EC 3.13.2.1). Genes: THASP1DRAFT_30850 (A0A4P9XN24)
  S-adenosyl-L-homocysteine + H2O = L-homocysteine + adenosine [RHEA:21708]
